Glycerophospholipid metabolism in Photobacterium phosphoreum (part 2 of 2)
Subsystem of Photobacterium_phosphoreum_S49_bc44_testmultiplegenomes (TheMEMOLab/SalmonMicrobialGenomeAtlas_SMGA), a genome-scale metabolic model of Photobacterium phosphoreum. It holds 153 reactions and 36 genes.

- CDP-1,2-dianteisoheptadecanoylglycerol (14-methyl-hexadecanoyl, anteiso-C17) + Glycerol 3-phosphate -> CMP + H+ + Phosphatidylglycerophosphate (14-methyl-hexadecanoyl, anteiso-C17) in the cytosol. anteisoheptadecanoyl-CDPdiacylglycerolsn-glycerol-3-phosphate 3-phosphatidyltransferase, encoded by Photobacterium_phosphoreum_S49_bc44__testmultiplegenomes.RAST.CDS.3257.
- H2O + Phosphatidylglycerophosphate (14-methyl-hexadecanoyl, anteiso-C17) -> Phosphatidylglycerol (14-methyl-hexadecanoyl, anteiso-C17) + phosphate in the cytosol. anteisoheptadecanoyl-Phosphatidylglycerophosphate phosphohydrolase, encoded by Photobacterium_phosphoreum_S49_bc44__testmultiplegenomes.RAST.CDS.1186 or Photobacterium_phosphoreum_S49_bc44__testmultiplegenomes.RAST.CDS.312.
- CDP-1,2-diisotetradecanoylglycerol (12-methyl-tridecanoyl, iso-C14) + Glycerol 3-phosphate -> CMP + H+ + Phosphatidylglycerophosphate (12-methyltridecanoyl, iso-C14) in the cytosol. isotetradecanoyl-CDPdiacylglycerolsn-glycerol-3-phosphate 3-phosphatidyltransferase, encoded by Photobacterium_phosphoreum_S49_bc44__testmultiplegenomes.RAST.CDS.3257.
- H2O + Phosphatidylglycerophosphate (12-methyltridecanoyl, iso-C14) -> Phosphatidylglycerol (12-methyltridecanoyl, iso-C14) + phosphate in the cytosol. isotetradecanoyl-Phosphatidylglycerophosphate phosphohydrolase, encoded by Photobacterium_phosphoreum_S49_bc44__testmultiplegenomes.RAST.CDS.1186 or Photobacterium_phosphoreum_S49_bc44__testmultiplegenomes.RAST.CDS.312.
- CDP-1,2-diisopentadecanoylglycerol (13-methyl-tetradecanoyl, iso-C15) + Glycerol 3-phosphate -> CMP + H+ + Phosphatidylglycerophosphate (13-methyltetradecanoyl, iso-C15) in the cytosol. isopentadecanoyl-CDPdiacylglycerolsn-glycerol-3-phosphate 3-phosphatidyltransferase, encoded by Photobacterium_phosphoreum_S49_bc44__testmultiplegenomes.RAST.CDS.3257.
- H2O + Phosphatidylglycerophosphate (13-methyltetradecanoyl, iso-C15) -> Phosphatidylglycerol (13-methyltetradecanoyl, iso-C15) + phosphate in the cytosol. isopentadecanoyl-Phosphatidylglycerophosphate phosphohydrolase, encoded by Photobacterium_phosphoreum_S49_bc44__testmultiplegenomes.RAST.CDS.1186 or Photobacterium_phosphoreum_S49_bc44__testmultiplegenomes.RAST.CDS.312.
- CDP-1,2-diisohexadecanoylglycerol (14-methyl-pentadecanoyl, iso-C16) + Glycerol 3-phosphate -> CMP + H+ + Phosphatidylglycerophosphate (14-methylpentadecanoyl, iso-C16) in the cytosol. isohexadecanoyl-CDPdiacylglycerolsn-glycerol-3-phosphate 3-phosphatidyltransferase, encoded by Photobacterium_phosphoreum_S49_bc44__testmultiplegenomes.RAST.CDS.3257.
- H2O + Phosphatidylglycerophosphate (14-methylpentadecanoyl, iso-C16) -> Phosphatidylglycerol (14-methylpentadecanoyl, iso-C16) + phosphate in the cytosol. isohexadecanoyl-Phosphatidylglycerophosphate phosphohydrolase, encoded by Photobacterium_phosphoreum_S49_bc44__testmultiplegenomes.RAST.CDS.1186 or Photobacterium_phosphoreum_S49_bc44__testmultiplegenomes.RAST.CDS.312.
- CDP-1,2-diisoheptadecanoylglycerol (15-methyl-hexadecanoyl, iso-C17) + Glycerol 3-phosphate -> CMP + H+ + Phosphatidylglycerophosphate (15-methyl-hexadecanoyl, iso-C17) in the cytosol. isoheptadecanoyl-CDPdiacylglycerolsn-glycerol-3-phosphate 3-phosphatidyltransferase, encoded by Photobacterium_phosphoreum_S49_bc44__testmultiplegenomes.RAST.CDS.3257.
- H2O + Phosphatidylglycerophosphate (15-methyl-hexadecanoyl, iso-C17) -> Phosphatidylglycerol (15-methyl-hexadecanoyl, iso-C17) + phosphate in the cytosol. isoheptadecanoyl-Phosphatidylglycerophosphate phosphohydrolase, encoded by Photobacterium_phosphoreum_S49_bc44__testmultiplegenomes.RAST.CDS.1186 or Photobacterium_phosphoreum_S49_bc44__testmultiplegenomes.RAST.CDS.312.
- 1-octadecanoyl-sn-glycerol 3-phosphate + H2O -> Glycerol 3-phosphate + H+ + octadecanoate (n-C18:0) in the cytosol. Lysophospholipase L1 (2-acylglycerophosphotidate, n-C18:0), encoded by Photobacterium_phosphoreum_S49_bc44__testmultiplegenomes.RAST.CDS.3793 or Photobacterium_phosphoreum_S49_bc44__testmultiplegenomes.RAST.CDS.2008.
- CDP-1,2-dioctadecanoylglycerol + L-serine -> CMP + H+ + phosphatidylserine (dioctadecanoyl, n-C18:0) in the cytosol. Phosphatidylserine syntase (n-C18:0) (EC 2.7.8.8), encoded by Photobacterium_phosphoreum_S49_bc44__testmultiplegenomes.RAST.CDS.1737 or Photobacterium_phosphoreum_S49_bc44__testmultiplegenomes.RAST.CDS.1736.
- H+ + phosphatidylserine (dioctadecanoyl, n-C18:0) -> CO2 + phosphatidylethanolamine (dioctadecanoyl, n-C18:0) in the cytosol. Phosphatidylserine decarboxylase (n-C18:0) (EC 4.1.1.65), encoded by Photobacterium_phosphoreum_S49_bc44__testmultiplegenomes.RAST.CDS.125 or Photobacterium_phosphoreum_S49_bc44__testmultiplegenomes.RAST.CDS.1662 or Photobacterium_phosphoreum_S49_bc44__testmultiplegenomes.RAST.CDS.411.
- 1,2-Diacyl-sn-glycerol (dioctadec-11-enoyl, n-C18:1) + ATP -> ADP + H+ + 1,2-dioctadec-11-enoyl-sn-glycerol 3-phosphate in the cytosol. diacylglycerol kinase (n-C18:1), encoded by Photobacterium_phosphoreum_S49_bc44__testmultiplegenomes.RAST.CDS.4195.
- sn-Glycero-3-phosphocholine + H2O -> Choline + Glycerol 3-phosphate + H+ in the cytosol. Glycerophosphodiester Phosphodiesterase (Glycerophosphocholine) (EC 3.1.4.2, 3.1.4.46), encoded by Photobacterium_phosphoreum_S49_bc44__testmultiplegenomes.RAST.CDS.4513.
- Glycerophosphoserine + H2O -> Glycerol 3-phosphate + H+ + L-serine in the cytosol. Glycerophosphodiester phosphodiesterase (Glycerophosphoserine) (EC 3.1.4.46), encoded by Photobacterium_phosphoreum_S49_bc44__testmultiplegenomes.RAST.CDS.4513.
- CDP-1,2-dianteisopentadecanoylglycerol (12-methyl-tetradecanoyl, anteiso-C15) + L-serine -> CMP + H+ + Phosphatidylserine (12-methyl-tetradecanoyl, anteiso-C15) in the cytosol. anteisopentadecanoyl-CDPdiacylglycerol-serine O-phosphatidyltransferase, encoded by Photobacterium_phosphoreum_S49_bc44__testmultiplegenomes.RAST.CDS.1736 or Photobacterium_phosphoreum_S49_bc44__testmultiplegenomes.RAST.CDS.1737.
- H+ + Phosphatidylserine (12-methyl-tetradecanoyl, anteiso-C15) -> CO2 + Phosphatidylethanolamine (12-methyl-tetradecanoyl, anteiso-C15) in the cytosol. anteisopentadecanoyl-phosphatidylserine decarboxylase, encoded by Photobacterium_phosphoreum_S49_bc44__testmultiplegenomes.RAST.CDS.1662 or Photobacterium_phosphoreum_S49_bc44__testmultiplegenomes.RAST.CDS.125 or Photobacterium_phosphoreum_S49_bc44__testmultiplegenomes.RAST.CDS.411.
- CDP-1,2-dianteisoheptadecanoylglycerol (14-methyl-hexadecanoyl, anteiso-C17) + L-serine -> CMP + H+ + Phosphatidylserine (14-methyl-hexadecanoyl, anteiso-C17) in the cytosol. anteisoheptadecanoyl-CDPdiacylglycerol-serine O-phosphatidyltransferase, encoded by Photobacterium_phosphoreum_S49_bc44__testmultiplegenomes.RAST.CDS.1736 or Photobacterium_phosphoreum_S49_bc44__testmultiplegenomes.RAST.CDS.1737.
- H+ + Phosphatidylserine (14-methyl-hexadecanoyl, anteiso-C17) -> CO2 + Phosphatidylethanolamine (14-methyl-hexadecanoyl, anteiso-C17) in the cytosol. anteisoheptadecanoyl-phosphatidylserine decarboxylase, encoded by Photobacterium_phosphoreum_S49_bc44__testmultiplegenomes.RAST.CDS.1662 or Photobacterium_phosphoreum_S49_bc44__testmultiplegenomes.RAST.CDS.125 or Photobacterium_phosphoreum_S49_bc44__testmultiplegenomes.RAST.CDS.411.
- CDP-1,2-diisotetradecanoylglycerol (12-methyl-tridecanoyl, iso-C14) + L-serine -> CMP + H+ + Phosphatidylserine (12-methyl-tridecanoyl, iso-C14) in the cytosol. isotetradecanoyl-CDPdiacylglycerol-serine O-phosphatidyltransferase, encoded by Photobacterium_phosphoreum_S49_bc44__testmultiplegenomes.RAST.CDS.1736 or Photobacterium_phosphoreum_S49_bc44__testmultiplegenomes.RAST.CDS.1737.
- H+ + Phosphatidylserine (12-methyl-tridecanoyl, iso-C14) -> CO2 + Phosphatidylethanolamine (12-methyl-tridecanoyl, iso-C14) in the cytosol. isotetradecanoyl-phosphatidylserine decarboxylase, encoded by Photobacterium_phosphoreum_S49_bc44__testmultiplegenomes.RAST.CDS.1662 or Photobacterium_phosphoreum_S49_bc44__testmultiplegenomes.RAST.CDS.125 or Photobacterium_phosphoreum_S49_bc44__testmultiplegenomes.RAST.CDS.411.
- CDP-1,2-diisopentadecanoylglycerol (13-methyl-tetradecanoyl, iso-C15) + L-serine -> CMP + H+ + Phosphatidylserine (13-methyl-tetradecanoyl, iso-C15) in the cytosol. isopentadecanoyl-CDPdiacylglycerol-serine O-phosphatidyltransferase, encoded by Photobacterium_phosphoreum_S49_bc44__testmultiplegenomes.RAST.CDS.1736 or Photobacterium_phosphoreum_S49_bc44__testmultiplegenomes.RAST.CDS.1737.
- H+ + Phosphatidylserine (13-methyl-tetradecanoyl, iso-C15) -> CO2 + Phosphatidylethanolamine (13-methyl-tetradecanoyl, iso-C15) in the cytosol. isopentadecanoyl-phosphatidylserine decarboxylase, encoded by Photobacterium_phosphoreum_S49_bc44__testmultiplegenomes.RAST.CDS.411 or Photobacterium_phosphoreum_S49_bc44__testmultiplegenomes.RAST.CDS.1662 or Photobacterium_phosphoreum_S49_bc44__testmultiplegenomes.RAST.CDS.125.
- CDP-1,2-diisohexadecanoylglycerol (14-methyl-pentadecanoyl, iso-C16) + L-serine -> CMP + H+ + Phosphatidylserine (14-methyl-pentadecanoyl, iso-C16) in the cytosol. isohexadecanoyl-CDPdiacylglycerol-serine O-phosphatidyltransferase, encoded by Photobacterium_phosphoreum_S49_bc44__testmultiplegenomes.RAST.CDS.1737 or Photobacterium_phosphoreum_S49_bc44__testmultiplegenomes.RAST.CDS.1736.
- H+ + Phosphatidylserine (14-methyl-pentadecanoyl, iso-C16) -> CO2 + Phosphatidylethanolamine (14-methyl-pentadecanoyl, iso-C16) in the cytosol. isohexadecanoyl-phosphatidylserine decarboxylase, encoded by Photobacterium_phosphoreum_S49_bc44__testmultiplegenomes.RAST.CDS.411 or Photobacterium_phosphoreum_S49_bc44__testmultiplegenomes.RAST.CDS.1662 or Photobacterium_phosphoreum_S49_bc44__testmultiplegenomes.RAST.CDS.125.
- CDP-1,2-diisoheptadecanoylglycerol (15-methyl-hexadecanoyl, iso-C17) + L-serine -> CMP + H+ + Phosphatidylserine (15-methyl-hexadecanoyl, iso-C17) in the cytosol. isoheptadecanoyl-CDPdiacylglycerol-serine O-phosphatidyltransferase, encoded by Photobacterium_phosphoreum_S49_bc44__testmultiplegenomes.RAST.CDS.1736 or Photobacterium_phosphoreum_S49_bc44__testmultiplegenomes.RAST.CDS.1737.
- H+ + Phosphatidylserine (15-methyl-hexadecanoyl, iso-C17) -> CO2 + Phosphatidylethanolamine (15-methyl-hexadecanoyl, iso-C17) in the cytosol. isoheptadecanoyl-phosphatidylserine decarboxylase, encoded by Photobacterium_phosphoreum_S49_bc44__testmultiplegenomes.RAST.CDS.1662 or Photobacterium_phosphoreum_S49_bc44__testmultiplegenomes.RAST.CDS.125 or Photobacterium_phosphoreum_S49_bc44__testmultiplegenomes.RAST.CDS.411.
- 1,2-Dianteisoheptadecanoyl-sn-glycerol + ATP -> ADP + H+ + 1,2-dianteisoheptadecanoyl-sn-glycerol 3-phosphate (14-methyl-hexadecanoyl, anteiso-C17) in the cytosol. anteisoheptadecanoyl-Diacylglycerol kinase, encoded by Photobacterium_phosphoreum_S49_bc44__testmultiplegenomes.RAST.CDS.4195.
- CTP + H+ + 1,2-dianteisoheptadecanoyl-sn-glycerol 3-phosphate (14-methyl-hexadecanoyl, anteiso-C17) -> CDP-1,2-dianteisoheptadecanoylglycerol (14-methyl-hexadecanoyl, anteiso-C17) + Diphosphate in the cytosol. anteisoheptadecanoyl-phosphatidate cytidylyltransferase, encoded by Photobacterium_phosphoreum_S49_bc44__testmultiplegenomes.RAST.CDS.2590 or Photobacterium_phosphoreum_S49_bc44__testmultiplegenomes.RAST.CDS.2591.
- 1,2-Dianteisopentadecanoyl-sn-glycerol + ATP -> ADP + H+ + 1,2-dianteisopentadecanoyl-sn-glycerol 3-phosphate (12-methyl-tetradecanoyl, anteiso-C15) in the cytosol. anteisopentadecanoyl-Diacylglycerol kinase, encoded by Photobacterium_phosphoreum_S49_bc44__testmultiplegenomes.RAST.CDS.4195.
- CTP + H+ + 1,2-dianteisopentadecanoyl-sn-glycerol 3-phosphate (12-methyl-tetradecanoyl, anteiso-C15) -> CDP-1,2-dianteisopentadecanoylglycerol (12-methyl-tetradecanoyl, anteiso-C15) + Diphosphate in the cytosol. anteisopentadecanoyl-phosphatidate cytidylyltransferase, encoded by Photobacterium_phosphoreum_S49_bc44__testmultiplegenomes.RAST.CDS.2591 or Photobacterium_phosphoreum_S49_bc44__testmultiplegenomes.RAST.CDS.2590.
- 1,2-Diisoheptadecanoyl-sn-glycerol + ATP -> ADP + H+ + 1,2-diisoheptadecanoyl-sn-glycerol 3-phosphate (15-methyl-hexadecanoyl, iso-C17) in the cytosol. isoheptadecanoyl-Diacylglycerol kinase, encoded by Photobacterium_phosphoreum_S49_bc44__testmultiplegenomes.RAST.CDS.4195.
- CTP + H+ + 1,2-diisoheptadecanoyl-sn-glycerol 3-phosphate (15-methyl-hexadecanoyl, iso-C17) -> CDP-1,2-diisoheptadecanoylglycerol (15-methyl-hexadecanoyl, iso-C17) + Diphosphate in the cytosol. isoheptadecanoyl-phosphatidate cytidylyltransferase, encoded by Photobacterium_phosphoreum_S49_bc44__testmultiplegenomes.RAST.CDS.2591 or Photobacterium_phosphoreum_S49_bc44__testmultiplegenomes.RAST.CDS.2590.
- 1,2-Diisohexadecanoyl-sn-glycerol + ATP -> ADP + H+ + 1,2-diisohexadecanoyl-sn-glycerol 3-phosphate (14-methyl-pentadecanoyl, iso-C16) in the cytosol. isohexadecanoyl-Diacylglycerol kinase, encoded by Photobacterium_phosphoreum_S49_bc44__testmultiplegenomes.RAST.CDS.4195.
- CTP + H+ + 1,2-diisohexadecanoyl-sn-glycerol 3-phosphate (14-methyl-pentadecanoyl, iso-C16) -> CDP-1,2-diisohexadecanoylglycerol (14-methyl-pentadecanoyl, iso-C16) + Diphosphate in the cytosol. isohexadecanoyl-phosphatidate cytidylyltransferase, encoded by Photobacterium_phosphoreum_S49_bc44__testmultiplegenomes.RAST.CDS.2590 or Photobacterium_phosphoreum_S49_bc44__testmultiplegenomes.RAST.CDS.2591.
- 1,2-Diisopentadecanoyl-sn-glycerol + ATP -> ADP + H+ + 1,2-diisopentadecanoyl-sn-glycerol 3-phosphate (13-methyl-tetradecanoyl, iso-C15) in the cytosol. isopentadecanoyl-Diacylglycerol kinase, encoded by Photobacterium_phosphoreum_S49_bc44__testmultiplegenomes.RAST.CDS.4195.
- CTP + H+ + 1,2-diisopentadecanoyl-sn-glycerol 3-phosphate (13-methyl-tetradecanoyl, iso-C15) -> CDP-1,2-diisopentadecanoylglycerol (13-methyl-tetradecanoyl, iso-C15) + Diphosphate in the cytosol. isopentadecanoyl-phosphatidate cytidylyltransferase, encoded by Photobacterium_phosphoreum_S49_bc44__testmultiplegenomes.RAST.CDS.2590 or Photobacterium_phosphoreum_S49_bc44__testmultiplegenomes.RAST.CDS.2591.
- 1,2-Diisotetradecanoyl-sn-glycerol + ATP -> ADP + H+ + 1,2-diisotetradecanoyl-sn-glycerol 3-phosphate (12-methyl-tridecanoyl, iso-C14) in the cytosol. isotetradecanoyl-Diacylglycerol kinase, encoded by Photobacterium_phosphoreum_S49_bc44__testmultiplegenomes.RAST.CDS.4195.
- CTP + H+ + 1,2-diisotetradecanoyl-sn-glycerol 3-phosphate (12-methyl-tridecanoyl, iso-C14) -> CDP-1,2-diisotetradecanoylglycerol (12-methyl-tridecanoyl, iso-C14) + Diphosphate in the cytosol. isotetradecanoyl-phosphatidate cytidylyltransferase, encoded by Photobacterium_phosphoreum_S49_bc44__testmultiplegenomes.RAST.CDS.2591 or Photobacterium_phosphoreum_S49_bc44__testmultiplegenomes.RAST.CDS.2590.
- 1-Acyl-sn-glycero-3-phosphoethanolamine (n-C12:0) + H2O -> laurate + sn-Glycero-3-phosphoethanolamine + H+ in the cytosol. Lysophospholipase L1 (2-acylglycerophosphoethanolamine, n-C12:0), encoded by Photobacterium_phosphoreum_S49_bc44__testmultiplegenomes.RAST.CDS.2008 or Photobacterium_phosphoreum_S49_bc44__testmultiplegenomes.RAST.CDS.3793.
- sn-Glycero-3-phosphoethanolamine + H2O -> Ethanolamine + Glycerol 3-phosphate + H+ in the cytosol. Glycerophosphodiester phosphodiesterase (Glycerophosphoethanolamine) (EC 3.1.4.2, 3.1.4.46), encoded by Photobacterium_phosphoreum_S49_bc44__testmultiplegenomes.RAST.CDS.4513.
- 1-Acyl-sn-glycero-3-phosphoethanolamine (n-C14:0) + H2O -> sn-Glycero-3-phosphoethanolamine + H+ + tetradecanoate (n-C14:0) in the cytosol. Lysophospholipase L1 (2-acylglycerophosphoethanolamine, n-C14:0), encoded by Photobacterium_phosphoreum_S49_bc44__testmultiplegenomes.RAST.CDS.2008 or Photobacterium_phosphoreum_S49_bc44__testmultiplegenomes.RAST.CDS.3793.
- 1-Acyl-sn-glycero-3-phosphoethanolamine (n-C14:1) + H2O -> sn-Glycero-3-phosphoethanolamine + H+ + tetradecenoate (n-C14:1) in the cytosol. Lysophospholipase L1 (2-acylglycerophosphoethanolamine, n-C14:1), encoded by Photobacterium_phosphoreum_S49_bc44__testmultiplegenomes.RAST.CDS.3793 or Photobacterium_phosphoreum_S49_bc44__testmultiplegenomes.RAST.CDS.2008.
- 1-Acyl-sn-glycero-3-phosphoethanolamine (n-C16:0) + H2O -> sn-Glycero-3-phosphoethanolamine + H+ + Hexadecanoate (n-C16:0) in the cytosol. Lysophospholipase L1 (2-acylglycerophosphoethanolamine, n-C16:0), encoded by Photobacterium_phosphoreum_S49_bc44__testmultiplegenomes.RAST.CDS.2008 or Photobacterium_phosphoreum_S49_bc44__testmultiplegenomes.RAST.CDS.3793.
- 1-Acyl-sn-glycero-3-phosphoethanolamine (n-C16:1) + H2O -> sn-Glycero-3-phosphoethanolamine + H+ + Hexadecenoate (n-C16:1) in the cytosol. Lysophospholipase L1 (2-acylglycerophosphoethanolamine, n-C16:1), encoded by Photobacterium_phosphoreum_S49_bc44__testmultiplegenomes.RAST.CDS.2008 or Photobacterium_phosphoreum_S49_bc44__testmultiplegenomes.RAST.CDS.3793.
- 1-Acyl-sn-glycero-3-phosphoglycerol (n-C12:0) + H2O -> laurate + Glycerophosphoglycerol + H+ in the cytosol. Lysophospholipase L1 (2-acylglycerophosphoglycerol, n-C12:0), encoded by Photobacterium_phosphoreum_S49_bc44__testmultiplegenomes.RAST.CDS.2008 or Photobacterium_phosphoreum_S49_bc44__testmultiplegenomes.RAST.CDS.3793.
- Glycerophosphoglycerol + H2O -> Glycerol 3-phosphate + Glycerol + H+ in the cytosol. Glycerophosphodiester phosphodiesterase (Glycerophosphoglycerol) (EC 3.1.4.46), encoded by Photobacterium_phosphoreum_S49_bc44__testmultiplegenomes.RAST.CDS.4513.
- 1-Acyl-sn-glycero-3-phosphoglycerol (n-C14:0) + H2O -> Glycerophosphoglycerol + H+ + tetradecanoate (n-C14:0) in the cytosol. Lysophospholipase L1 (2-acylglycerophosphoglycerol, n-C14:0), encoded by Photobacterium_phosphoreum_S49_bc44__testmultiplegenomes.RAST.CDS.3793 or Photobacterium_phosphoreum_S49_bc44__testmultiplegenomes.RAST.CDS.2008.
- 1-Acyl-sn-glycero-3-phosphoglycerol (n-C14:1) + H2O -> Glycerophosphoglycerol + H+ + tetradecenoate (n-C14:1) in the cytosol. Lysophospholipase L1 (2-acylglycerophosphoglycerol, n-C14:1), encoded by Photobacterium_phosphoreum_S49_bc44__testmultiplegenomes.RAST.CDS.2008 or Photobacterium_phosphoreum_S49_bc44__testmultiplegenomes.RAST.CDS.3793.
- 1-Acyl-sn-glycero-3-phosphoglycerol (n-C16:0) + H2O -> Glycerophosphoglycerol + H+ + Hexadecanoate (n-C16:0) in the cytosol. Lysophospholipase L1 (2-acylglycerophosphoglycerol, n-C16:0), encoded by Photobacterium_phosphoreum_S49_bc44__testmultiplegenomes.RAST.CDS.2008 or Photobacterium_phosphoreum_S49_bc44__testmultiplegenomes.RAST.CDS.3793.
- 1-Acyl-sn-glycero-3-phosphoglycerol (n-C16:1) + H2O -> Glycerophosphoglycerol + H+ + Hexadecenoate (n-C16:1) in the cytosol. Lysophospholipase L1 (2-acylglycerophosphoglycerol, n-C16:1), encoded by Photobacterium_phosphoreum_S49_bc44__testmultiplegenomes.RAST.CDS.2008 or Photobacterium_phosphoreum_S49_bc44__testmultiplegenomes.RAST.CDS.3793.
- 1-Acyl-sn-glycero-3-phosphoglycerol (n-C18:0) + H2O -> Glycerophosphoglycerol + H+ + octadecanoate (n-C18:0) in the cytosol. Lysophospholipase L1 (2-acylglycerophosphoglycerol, n-C18:0), encoded by Photobacterium_phosphoreum_S49_bc44__testmultiplegenomes.RAST.CDS.2008 or Photobacterium_phosphoreum_S49_bc44__testmultiplegenomes.RAST.CDS.3793.
- 1-Acyl-sn-glycero-3-phosphoglycerol (n-C18:1) + H2O -> Glycerophosphoglycerol + H+ + octadecenoate (n-C18:1) in the cytosol. Lysophospholipase L1 (2-acylglycerophosphoglycerol, n-C18:1), encoded by Photobacterium_phosphoreum_S49_bc44__testmultiplegenomes.RAST.CDS.2008 or Photobacterium_phosphoreum_S49_bc44__testmultiplegenomes.RAST.CDS.3793.
- 2-dodecanoyl-sn-glycerol 3-phosphate + H2O -> laurate + Glycerol 3-phosphate + 2 H+ in the cytosol. Lysophospholipase L2 (2-acylglycerophosphotidate, n-C12:0) (EC 3.1.1.5), encoded by Photobacterium_phosphoreum_S49_bc44__testmultiplegenomes.RAST.CDS.3793 or Photobacterium_phosphoreum_S49_bc44__testmultiplegenomes.RAST.CDS.2008.
- 2-tetradecanoyl-sn-glycerol 3-phosphate + H2O -> Glycerol 3-phosphate + 2 H+ + tetradecanoate (n-C14:0) in the cytosol. Lysophospholipase L2 (2-acylglycerophosphotidate, n-C14:0) (EC 3.1.1.5), encoded by Photobacterium_phosphoreum_S49_bc44__testmultiplegenomes.RAST.CDS.2008 or Photobacterium_phosphoreum_S49_bc44__testmultiplegenomes.RAST.CDS.3793.
- 2-tetradec-7-enoyl-sn-glycerol 3-phosphate + H2O -> Glycerol 3-phosphate + 2 H+ + tetradecenoate (n-C14:1) in the cytosol. Lysophospholipase L2 (2-acylglycerophosphotidate, n-C14:1) (EC 3.1.1.5), encoded by Photobacterium_phosphoreum_S49_bc44__testmultiplegenomes.RAST.CDS.3793 or Photobacterium_phosphoreum_S49_bc44__testmultiplegenomes.RAST.CDS.2008.
- 2-hexadecanoyl-sn-glycerol 3-phosphate + H2O -> Glycerol 3-phosphate + 2 H+ + Hexadecanoate (n-C16:0) in the cytosol. Lysophospholipase L2 (2-acylglycerophosphotidate, n-C16:0) (EC 3.1.1.5), encoded by Photobacterium_phosphoreum_S49_bc44__testmultiplegenomes.RAST.CDS.2008 or Photobacterium_phosphoreum_S49_bc44__testmultiplegenomes.RAST.CDS.3793.
- 2-hexadec-9-enoyl-sn-glycerol 3-phosphate + H2O -> Glycerol 3-phosphate + 2 H+ + Hexadecenoate (n-C16:1) in the cytosol. Lysophospholipase L2 (2-acylglycerophosphotidate, n-C16:1), encoded by Photobacterium_phosphoreum_S49_bc44__testmultiplegenomes.RAST.CDS.3793 or Photobacterium_phosphoreum_S49_bc44__testmultiplegenomes.RAST.CDS.2008.
- 2-octadec-11-enoyl-sn-glycerol 3-phosphate + H2O -> Glycerol 3-phosphate + 2 H+ + octadecenoate (n-C18:1) in the cytosol. Lysophospholipase L2 (2-acylglycerophosphotidate, n-C18:1), encoded by Photobacterium_phosphoreum_S49_bc44__testmultiplegenomes.RAST.CDS.3793 or Photobacterium_phosphoreum_S49_bc44__testmultiplegenomes.RAST.CDS.2008.
- 2-Acyl-sn-glycero-3-phosphoethanolamine (n-C12:0) + H2O -> laurate + sn-Glycero-3-phosphoethanolamine + H+ in the cytosol. Lysophospholipase L2 (2-acylglycerophosphoethanolamine, n-C12:0), encoded by Photobacterium_phosphoreum_S49_bc44__testmultiplegenomes.RAST.CDS.3793 or Photobacterium_phosphoreum_S49_bc44__testmultiplegenomes.RAST.CDS.2008.
- 2-Acyl-sn-glycero-3-phosphoethanolamine (n-C14:0) + H2O -> sn-Glycero-3-phosphoethanolamine + H+ + tetradecanoate (n-C14:0) in the cytosol. Lysophospholipase L2 (2-acylglycerophosphoethanolamine, n-C14:0), encoded by Photobacterium_phosphoreum_S49_bc44__testmultiplegenomes.RAST.CDS.2008 or Photobacterium_phosphoreum_S49_bc44__testmultiplegenomes.RAST.CDS.3793.
- 2-Acyl-sn-glycero-3-phosphoethanolamine (n-C14:1) + H2O -> sn-Glycero-3-phosphoethanolamine + H+ + tetradecenoate (n-C14:1) in the cytosol. Lysophospholipase L2 (2-acylglycerophosphoethanolamine, n-C14:1), encoded by Photobacterium_phosphoreum_S49_bc44__testmultiplegenomes.RAST.CDS.2008 or Photobacterium_phosphoreum_S49_bc44__testmultiplegenomes.RAST.CDS.3793.
- 2-Acyl-sn-glycero-3-phosphoethanolamine (n-C16:0) + H2O -> sn-Glycero-3-phosphoethanolamine + H+ + Hexadecanoate (n-C16:0) in the cytosol. Lysophospholipase L2 (2-acylglycerophosphoethanolamine, n-C16:0) (EC 3.1.1.5), encoded by Photobacterium_phosphoreum_S49_bc44__testmultiplegenomes.RAST.CDS.3793 or Photobacterium_phosphoreum_S49_bc44__testmultiplegenomes.RAST.CDS.2008.
- 2-Acyl-sn-glycero-3-phosphoethanolamine (n-C16:1) + H2O -> sn-Glycero-3-phosphoethanolamine + H+ + Hexadecenoate (n-C16:1) in the cytosol. Lysophospholipase L2 (2-acylglycerophosphoethanolamine, n-C16:1), encoded by Photobacterium_phosphoreum_S49_bc44__testmultiplegenomes.RAST.CDS.3793 or Photobacterium_phosphoreum_S49_bc44__testmultiplegenomes.RAST.CDS.2008.
- 2-Acyl-sn-glycero-3-phosphoethanolamine (n-C18:0) + H2O -> sn-Glycero-3-phosphoethanolamine + H+ + octadecanoate (n-C18:0) in the cytosol. Lysophospholipase L2 (2-acylglycerophosphoethanolamine, n-C18:0) (EC 3.1.1.5), encoded by Photobacterium_phosphoreum_S49_bc44__testmultiplegenomes.RAST.CDS.3793 or Photobacterium_phosphoreum_S49_bc44__testmultiplegenomes.RAST.CDS.2008.
- 2-Acyl-sn-glycero-3-phosphoethanolamine (n-C18:1) + H2O -> sn-Glycero-3-phosphoethanolamine + H+ + octadecenoate (n-C18:1) in the cytosol. Lysophospholipase L2 (2-acylglycerophosphoethanolamine, n-C18:1), encoded by Photobacterium_phosphoreum_S49_bc44__testmultiplegenomes.RAST.CDS.2008 or Photobacterium_phosphoreum_S49_bc44__testmultiplegenomes.RAST.CDS.3793.
- 2-Acyl-sn-glycero-3-phosphoglycerol (n-C12:0) + H2O -> laurate + Glycerophosphoglycerol + H+ in the cytosol. Lysophospholipase L2 (2-acylglycerophosphoglycerol, n-C12:0), encoded by Photobacterium_phosphoreum_S49_bc44__testmultiplegenomes.RAST.CDS.2008 or Photobacterium_phosphoreum_S49_bc44__testmultiplegenomes.RAST.CDS.3793.
- 2-Acyl-sn-glycero-3-phosphoglycerol (n-C14:0) + H2O -> Glycerophosphoglycerol + H+ + tetradecanoate (n-C14:0) in the cytosol. Lysophospholipase L2 (2-acylglycerophosphoglycerol, n-C14:0), encoded by Photobacterium_phosphoreum_S49_bc44__testmultiplegenomes.RAST.CDS.2008 or Photobacterium_phosphoreum_S49_bc44__testmultiplegenomes.RAST.CDS.3793.
- 2-Acyl-sn-glycero-3-phosphoglycerol (n-C14:1) + H2O -> Glycerophosphoglycerol + H+ + tetradecenoate (n-C14:1) in the cytosol. Lysophospholipase L2 (2-acylglycerophosphoglycerol, n-C14:1), encoded by Photobacterium_phosphoreum_S49_bc44__testmultiplegenomes.RAST.CDS.3793 or Photobacterium_phosphoreum_S49_bc44__testmultiplegenomes.RAST.CDS.2008.
- 2-Acyl-sn-glycero-3-phosphoglycerol (n-C16:0) + H2O -> Glycerophosphoglycerol + H+ + Hexadecanoate (n-C16:0) in the cytosol. Lysophospholipase L2 (2-acylglycerophosphoglycerol, n-C16:0), encoded by Photobacterium_phosphoreum_S49_bc44__testmultiplegenomes.RAST.CDS.2008 or Photobacterium_phosphoreum_S49_bc44__testmultiplegenomes.RAST.CDS.3793.
- 2-Acyl-sn-glycero-3-phosphoglycerol (n-C16:1) + H2O -> Glycerophosphoglycerol + H+ + Hexadecenoate (n-C16:1) in the cytosol. Lysophospholipase L2 (2-acylglycerophosphoglycerol, n-C16:1), encoded by Photobacterium_phosphoreum_S49_bc44__testmultiplegenomes.RAST.CDS.3793 or Photobacterium_phosphoreum_S49_bc44__testmultiplegenomes.RAST.CDS.2008.
- 2-Acyl-sn-glycero-3-phosphoglycerol (n-C18:0) + H2O -> Glycerophosphoglycerol + H+ + octadecanoate (n-C18:0) in the cytosol. Lysophospholipase L2 (2-acylglycerophosphoglycerol, n-C18:0), encoded by Photobacterium_phosphoreum_S49_bc44__testmultiplegenomes.RAST.CDS.3793 or Photobacterium_phosphoreum_S49_bc44__testmultiplegenomes.RAST.CDS.2008.
- 2-Acyl-sn-glycero-3-phosphoglycerol (n-C18:1) + H2O -> Glycerophosphoglycerol + H+ + octadecenoate (n-C18:1) in the cytosol. Lysophospholipase L2 (2-acylglycerophosphoglycerol, n-C18:1), encoded by Photobacterium_phosphoreum_S49_bc44__testmultiplegenomes.RAST.CDS.3793 or Photobacterium_phosphoreum_S49_bc44__testmultiplegenomes.RAST.CDS.2008.
- Acetoacetyl-ACP + CO2 + CoA -> Acetyl-CoA + H+ + Malonyl-[acyl-carrier protein] in the cytosol. Malonyl-ACP synthase, encoded by Photobacterium_phosphoreum_S49_bc44__testmultiplegenomes.RAST.CDS.3057.